Vibrio diabolicus FA1

Carbohydrate-active enzymes of this genome, by CAZy family (locus or protein name [GenBank protein]).
Taxonomy ID: 50719
Lineage: cellular organisms; Bacteria; Pseudomonadati; Pseudomonadota; Gammaproteobacteria; Vibrionales; Vibrionaceae; Vibrio; Vibrio harveyi group; subgroup; Vibrio diabolicus
Glycoside Hydrolases (GH) in 43 proteins; GlycosylTransferases (GT) in 36 proteins; Polysaccharide Lyases (PL) in 5 proteins; Carbohydrate Esterases (CE) in 3 proteins; Auxiliary Activitys (AA) in 1 proteins; Carbohydrate-Binding Modules (CBM) in 18 proteins

GH1
  FQ332_23155 (AscB) [QIR91412.1]
GH2
  FQ332_22335 [QIR91261.1]
GH3
  FQ332_02600 (NagZ) [QIR87652.1]
GH4
  FQ332_21195 [QIR91057.1]
  FQ332_13615 [QIR89620.1]
GH8
  FQ332_04005 (BcsZ) [QIR87891.1]
GH9
  FQ332_12725 [QIR89479.1]
GH13
  FQ332_19505 (AmyS) [QIR90762.1]
  FQ332_18015 [QIR90495.1]
  FQ332_16780 [QIR91559.1]
  FQ332_00045 [QIR87180.1]
  FQ332_16650 (fragment) [QIR90273.1]
  FQ332_16565 [QIR90257.1]
  FQ332_03425 (TreC) [QIR87802.1]
GH18+CBM5
  FQ332_23695 [QIR91508.1]
GH19
  FQ332_21280 [QIR91072.1]
GH19+CBM5
  FQ332_02990 [QIR87720.1]
GH20
  FQ332_12735 [QIR89481.1]
  FQ332_03750 [QIR87844.1]
GH23
  FQ332_02655 [QIR87663.1]
  FQ332_13485 (MltC) [QIR89615.1]
  FQ332_22775 [QIR91342.1]
  FQ332_03200 (MltF) [QIR87757.1]
  FQ332_02630 (SltY) [QIR87658.1]
GH23+CBM50+CBM50+CBM50
  FQ332_11790 [QIR89298.1]
GH24
  FQ332_09595 [QIR88885.1]
GH32
  FQ332_22080 [QIR91222.1]
GH36
  FQ332_05710 [QIR88208.1]
GH73
  FQ332_03885 (FlgJ) [QIR87869.1]
GH77
  FQ332_16635 (MalQ) [QIR90271.1]
GH94
  FQ332_12740 [QIR89482.1]
GH102
  FQ332_12190 (MltA) [QIR89375.1]
GH103
  FQ332_04365 [QIR87961.1]
GHnc
  FQ332_12975 [QIR89529.1]
  FQ332_04490 [QIR87985.1]
  FQ332_07515 [QIR90060.1]
  FQ332_10625 (MltG) [QIR89079.1]
  FQ332_03470 [QIR87811.1]
GT1
  FQ332_01770 [QIR87496.1]
GT2
  FQ332_10315 [QIR89019.1]
  FQ332_00950 [QIR87341.1]
  FQ332_07200 [QIR88492.1]
  FQ332_00955 [QIR87342.1]
  FQ332_04435 [QIR87974.1]
  FQ332_03995 (BcsA) [QIR87889.1]
  FQ332_16320 [QIR90216.1]
GT4
  FQ332_07205 [QIR90056.1]
  FQ332_07230 [QIR88495.1]
  FQ332_16315 [QIR91556.1]
  FQ332_17685 [QIR90432.1]
  FQ332_07240 [QIR88497.1]
  FQ332_01185 [QIR87386.1]
  FQ332_07235 [QIR88496.1]
  FQ332_17700 [QIR90435.1]
  FQ332_01180 [QIR87385.1]
GT5
  FQ332_05075 (GlgA) [QIR88092.1]
GT9
  FQ332_00960 [QIR87343.1]
  FQ332_01010 (WaaF) [QIR87353.1]
GT19
  FQ332_11835 (LpxB) [QIR89307.1]
GT25
  FQ332_00935 [QIR90020.1]
GT26
  FQ332_01135 [QIR87376.1]
GT28
  FQ332_02170 (MurG) [QIR87570.1]
GT30
  FQ332_01005 [QIR87352.1]
GT35
  FQ332_16630 (GlgP) [QIR90270.1]
GT51
  FQ332_16645 (MtgA) [QIR90272.1]
  FQ332_12790 (MrcB) [QIR89492.1]
  FQ332_14220 [QIR89723.1]
GT97
  FQ332_01125 [QIR87374.1]
GT100
  FQ332_01000 [QIR87351.1]
GT119
  FQ332_02165 (FtsW) [QIR87569.1]
  FQ332_23870 (RodA) [QIR91542.1]
  FQ332_03475 (RodA) [QIR87812.1]
GT121
  FQ332_07220 [QIR90057.1]
GT133
  FQ332_01165 [QIR87382.1]
PL7
  FQ332_19060 [QIR90681.1]
PL7+PL7
  FQ332_19080 [QIR90685.1]
PL17
  FQ332_19090 [QIR90687.1]
  FQ332_19085 [QIR90686.1]
CE4+CBM12+CBM12
  FQ332_13635 [QIR89623.1]
CE9
  FQ332_04125 (NagA) [QIR87914.1]
CE11
  FQ332_02195 (LpxC) [QIR87575.1]
AA10+CBM5
  FQ332_23590 [QIR91488.1]
CBM5
  FQ332_08010 [QIR88634.1]
CBM5+CBM73+GH18
  FQ332_12030 [QIR89344.1]
CBM5+GH18+CBM5
  FQ332_20175 [QIR90881.1]
CBM32+PL7
  FQ332_19075 [QIR90684.1]
CBM34+GH13
  FQ332_10770 (MalZ) [QIR89108.1]
CBM41+CBM48+GH13
  FQ332_16575 (PulA) [QIR90259.1]
CBM48+GH13
  FQ332_16545 (GlgX) [QIR90253.1]
CBM50
  FQ332_13110 [QIR89545.1]
  FQ332_15760 [QIR89966.1]
CBM50+CBM50+CBM50
  FQ332_14545 [QIR89784.1]
CBM69
  FQ332_16560 [QIR90256.1]